Pectin degradation in Eutypa lata UCREL1

Class: Glycan metabolism. Proteins placed by automatic annotation (unreviewed entries).

Sub-pathway: 2-dehydro-3-deoxy-D-gluconate from pectin
Step 1 of 5: pectinesterase (EC 3.1.1.11). Genes: UCREL1_11727 (M7SB00), UCREL1_6043 (M7TAS7)
  [(1->4)-alpha-D-galacturonosyl methyl ester](n) + n H2O = [(1->4)-alpha-D-galacturonosyl](n) + n methanol + n H(+) [RHEA:22380]

Not placed at a step:
Other members. Genes: UCREL1_10502 (M7S8V6)
